Chorismate biosynthesis in Aurantiacibacter atlanticus

Class: Metabolic intermediate biosynthesis. Proteins placed by automatic annotation (unreviewed entries).

Sub-pathway: chorismate from D-erythrose 4-phosphate and phosphoenolpyruvate
Step 2 of 7: 3-dehydroquinate synthase (EC 4.2.3.4). Genes: aroB (CP97_09035, A0A0H4VCP8)
  7-phospho-2-dehydro-3-deoxy-D-arabino-heptonate = 3-dehydroquinate + phosphate [RHEA:21968]
Step 3 of 7: 3-dehydroquinate dehydratase (EC 4.2.1.10). Genes: aroQ (CP97_08405, A0A0H4VBK6)
  3-dehydroquinate = 3-dehydroshikimate + H2O [RHEA:21096]
Step 4 of 7: shikimate dehydrogenase (NADP(+)) (EC 1.1.1.25). Genes: aroE (CP97_02100, A0A0H4VE14)
  shikimate + NADP(+) = 3-dehydroshikimate + NADPH + H(+) [RHEA:17737]
Step 5 of 7: shikimate kinase (EC 2.7.1.71). Genes: aroK (CP97_09040, A0A0H4VGZ2)
  shikimate + ATP = 3-phosphoshikimate + ADP + H(+) [RHEA:13121]
Step 6 of 7: 3-phosphoshikimate 1-carboxyvinyltransferase (EC 2.5.1.19). Genes: aroA (CP97_07795, A0A0H4W1A1)
  3-phosphoshikimate + phosphoenolpyruvate = 5-O-(1-carboxyvinyl)-3-phosphoshikimate + phosphate [RHEA:21256]
Step 7 of 7: chorismate synthase (EC 4.2.3.5). Genes: aroC (CP97_04245, A0A0H4V9W3)
  5-O-(1-carboxyvinyl)-3-phosphoshikimate = chorismate + phosphate [RHEA:21020]
